AGORA2 Paeniclostridium sordellii W2975: Exchange/demand reaction
Organism: Paeniclostridium sordellii W2975
150 reactions and 110 genes.
Reactions are grouped by the subsystem they have in other AGORA2 strains.

- ATP + Water -> ADP + proton + hydrogenphosphate in the cytoplasm. Demand for ATP, Cytosolic, no gene assigned. MetaNetX MNXR892.
- -> DNA replication in the cytoplasm. DNA replication, encoded by Paeniclostridium_sordellii_W2975__.RAST.CDS.1529 and unknown gene and Paeniclostridium_sordellii_W2975__.RAST.CDS.3303 and Paeniclostridium_sordellii_W2975__.RAST.CDS.3289 and unknown gene and (Paeniclostridium_sordellii_W2975__.RAST.CDS.2753 or Paeniclostridium_sordellii_W2975__.RAST.CDS.1344 or Paeniclostridium_sordellii_W2975__.RAST.CDS.1421) and Paeniclostridium_sordellii_W2975__.RAST.CDS.3291 and Paeniclostridium_sordellii_W2975__.RAST.CDS.3295 and unknown gene and Paeniclostridium_sordellii_W2975__.RAST.CDS.1887 and Paeniclostridium_sordellii_W2975__.RAST.CDS.3294 and Paeniclostridium_sordellii_W2975__.RAST.CDS.1989 and Paeniclostridium_sordellii_W2975__.RAST.CDS.1904 and Paeniclostridium_sordellii_W2975__.RAST.CDS.1380 and unknown genes and Paeniclostridium_sordellii_W2975__.RAST.CDS.3348 and (Paeniclostridium_sordellii_W2975__.RAST.CDS.2819 or Paeniclostridium_sordellii_W2975__.RAST.CDS.747 or Paeniclostridium_sordellii_W2975__.RAST.CDS.3269) and Paeniclostridium_sordellii_W2975__.RAST.CDS.1755 and Paeniclostridium_sordellii_W2975__.RAST.CDS.2758 and Paeniclostridium_sordellii_W2975__.RAST.CDS.762 and Paeniclostridium_sordellii_W2975__.RAST.CDS.3070 and Paeniclostridium_sordellii_W2975__.RAST.CDS.1381.
- -> Protein biosynthesis in the cytoplasm. Protein biosynthesis, encoded by Paeniclostridium_sordellii_W2975__.RAST.CDS.1698 and Paeniclostridium_sordellii_W2975__.RAST.CDS.1689 and Paeniclostridium_sordellii_W2975__.RAST.CDS.2007 and Paeniclostridium_sordellii_W2975__.RAST.CDS.1682 and Paeniclostridium_sordellii_W2975__.RAST.CDS.1684 and Paeniclostridium_sordellii_W2975__.RAST.CDS.3005 and Paeniclostridium_sordellii_W2975__.RAST.CDS.3288 and Paeniclostridium_sordellii_W2975__.RAST.CDS.1562 and unknown gene and Paeniclostridium_sordellii_W2975__.RAST.CDS.1747 and Paeniclostridium_sordellii_W2975__.RAST.CDS.1700 and Paeniclostridium_sordellii_W2975__.RAST.CDS.2916 and Paeniclostridium_sordellii_W2975__.RAST.CDS.1965 and Paeniclostridium_sordellii_W2975__.RAST.CDS.1685 and (Paeniclostridium_sordellii_W2975__.RAST.CDS.2262 or Paeniclostridium_sordellii_W2975__.RAST.CDS.2915) and Paeniclostridium_sordellii_W2975__.RAST.CDS.1707 and Paeniclostridium_sordellii_W2975__.RAST.CDS.3014 and Paeniclostridium_sordellii_W2975__.RAST.CDS.1528 and Paeniclostridium_sordellii_W2975__.RAST.CDS.1708 and Paeniclostridium_sordellii_W2975__.RAST.CDS.1744 and Paeniclostridium_sordellii_W2975__.RAST.CDS.2998 and Paeniclostridium_sordellii_W2975__.RAST.CDS.1699 and Paeniclostridium_sordellii_W2975__.RAST.CDS.1693 and Paeniclostridium_sordellii_W2975__.RAST.CDS.1712 and Paeniclostridium_sordellii_W2975__.RAST.CDS.1976 and Paeniclostridium_sordellii_W2975__.RAST.CDS.3006 and unknown gene and Paeniclostridium_sordellii_W2975__.RAST.CDS.1896 and Paeniclostridium_sordellii_W2975__.RAST.CDS.2619 and Paeniclostridium_sordellii_W2975__.RAST.CDS.1681 and Paeniclostridium_sordellii_W2975__.RAST.CDS.1738 and Paeniclostridium_sordellii_W2975__.RAST.CDS.1695 and Paeniclostridium_sordellii_W2975__.RAST.CDS.1753 and Paeniclostridium_sordellii_W2975__.RAST.CDS.1690 and Paeniclostridium_sordellii_W2975__.RAST.CDS.1987 and Paeniclostridium_sordellii_W2975__.RAST.CDS.1742 and (Paeniclostridium_sordellii_W2975__.RAST.CDS.2954 or Paeniclostridium_sordellii_W2975__.RAST.CDS.2394) and Paeniclostridium_sordellii_W2975__.RAST.CDS.1330 and Paeniclostridium_sordellii_W2975__.RAST.CDS.1454 and Paeniclostridium_sordellii_W2975__.RAST.CDS.1692 and Paeniclostridium_sordellii_W2975__.RAST.CDS.1697 and unknown gene and (Paeniclostridium_sordellii_W2975__.RAST.CDS.2894 or Paeniclostridium_sordellii_W2975__.RAST.CDS.1710) and unknown gene and Paeniclostridium_sordellii_W2975__.RAST.CDS.1395 and Paeniclostridium_sordellii_W2975__.RAST.CDS.1549 and Paeniclostridium_sordellii_W2975__.RAST.CDS.3011 and Paeniclostridium_sordellii_W2975__.RAST.CDS.1728 and Paeniclostridium_sordellii_W2975__.RAST.CDS.1686 and Paeniclostridium_sordellii_W2975__.RAST.CDS.1468 and Paeniclostridium_sordellii_W2975__.RAST.CDS.2004 and Paeniclostridium_sordellii_W2975__.RAST.CDS.3317 and Paeniclostridium_sordellii_W2975__.RAST.CDS.3194 and Paeniclostridium_sordellii_W2975__.RAST.CDS.1560 and Paeniclostridium_sordellii_W2975__.RAST.CDS.1694 and Paeniclostridium_sordellii_W2975__.RAST.CDS.829 and Paeniclostridium_sordellii_W2975__.RAST.CDS.1709 and Paeniclostridium_sordellii_W2975__.RAST.CDS.3010 and Paeniclostridium_sordellii_W2975__.RAST.CDS.1743 and Paeniclostridium_sordellii_W2975__.RAST.CDS.3264 and Paeniclostridium_sordellii_W2975__.RAST.CDS.3360 and Paeniclostridium_sordellii_W2975__.RAST.CDS.1455 and Paeniclostridium_sordellii_W2975__.RAST.CDS.2797 and Paeniclostridium_sordellii_W2975__.RAST.CDS.1691 and Paeniclostridium_sordellii_W2975__.RAST.CDS.1900 and Paeniclostridium_sordellii_W2975__.RAST.CDS.1748 and Paeniclostridium_sordellii_W2975__.RAST.CDS.3270 and Paeniclostridium_sordellii_W2975__.RAST.CDS.3268 and Paeniclostridium_sordellii_W2975__.RAST.CDS.3202 and Paeniclostridium_sordellii_W2975__.RAST.CDS.1688 and (Paeniclostridium_sordellii_W2975__.RAST.CDS.2281 or Paeniclostridium_sordellii_W2975__.RAST.CDS.1726) and Paeniclostridium_sordellii_W2975__.RAST.CDS.1717 and Paeniclostridium_sordellii_W2975__.RAST.CDS.1687 and Paeniclostridium_sordellii_W2975__.RAST.CDS.1718 and Paeniclostridium_sordellii_W2975__.RAST.CDS.1696 and Paeniclostridium_sordellii_W2975__.RAST.CDS.1701 and Paeniclostridium_sordellii_W2975__.RAST.CDS.1683.
- -> RNA transcription in the cytoplasm. RNA transcription, encoded by Paeniclostridium_sordellii_W2975__.RAST.CDS.1746 and unknown gene and Paeniclostridium_sordellii_W2975__.RAST.CDS.1897 and Paeniclostridium_sordellii_W2975__.RAST.CDS.1906 and unknown genes and Paeniclostridium_sordellii_W2975__.RAST.CDS.1936 and Paeniclostridium_sordellii_W2975__.RAST.CDS.1711 and Paeniclostridium_sordellii_W2975__.RAST.CDS.3287 and (Paeniclostridium_sordellii_W2975__.RAST.CDS.2592 or Paeniclostridium_sordellii_W2975__.RAST.CDS.761) and unknown gene and Paeniclostridium_sordellii_W2975__.RAST.CDS.1338 and (Paeniclostridium_sordellii_W2975__.RAST.CDS.2852 or Paeniclostridium_sordellii_W2975__.RAST.CDS.1745).
Boundary reactions, cytoplasm, leaves the system: 4-Hydroxy-benzyl alcohol; 5-deoxyribose; Hydroquinone; Biotin.
Boundary reactions, extracellular, both ways: 1,2-Diacyl-sn-glycerol (dioctadecanoyl, n-C18:0); meso-2,6-Diaminoheptanedioate; 4-Aminobutanoate; L-cysteate(1-); Acetate; Acetaldehyde; N-acetyl-D-glucosamine; Adenosine; Adenosylcobalamin; D-alanine; L-alanine; L-alanyl-L-aspartate; L-alanyl-L-glutamine; L-alanyl-L-glutamate; L-alanylglycine; L-alanyl-L-histidine; L-alanyl-L-leucine; L-alanyl-L-threonine; Arbutin; L-arginine; Arsenobetaine; arsenite; arsenate; L-aspartate; (R)-3-hydroxybutyrate; Biotin; Butyrate; butanesulfonate; calcium(2+); Cob(I)alamin; Cob(II)alamin; Cadmium; cellobiose; L-cysteinylglycine; Methanethiol; Chloride; Carbon dioxide; Co2+; chromate; Cu2+; Cytidine; 2-deoxyadenosine; Deoxycytidine; Deoxyguanosine; Deoxyinosine; 2-deoxy-D-ribose; Deoxyuridine; ethanesulfonate; Ethanol; Fe2+; Fe3+; Ferrichrome; Formate; D-Fructose; galactitol; D-Glucosamine; glycolaldehyde; D-glucose; L-glutamate; Glycine; Glycyl-L-asparagine; Glycyl-L-aspartate; glycine betaine; Glycerol; Glycerol 3-phosphate; Gly-Cys; Glycyl-L-glutamine; Glycyl-L-glutamate; Glycylleucine; Glycyl-L-methionine; Glycylphenylalanine; Glycylproline; Glycyl-L-tyrosine; proton; Hydrogen; Water; hexanesulfonate; Hg2+; L-histidine; Hypoxanthine; L-isoleucine; Indole; Inosine; Isethionic acid; Isobutyrate, 2-Methylpropanoate; Isocaproate; Isovalerate, 3-Methylbutanoate; potassium; D-lactate; L-leucine; L-lysine; Maltose; D-Mannose; L-methionine; L-methionyl-L-alanine; magnesium; Mn2+; D-Mannitol; 3-(n-Morpholino)Propanesulfonic Acid; Menaquinone 7; methanesulfonate; Sodium; Nicotinate; Ammonium; O2; Ornithine; phenylacetate; Lead; L-phenylalanine; Protoheme; keto-phenylpyruvate; hydrogenphosphate; (R)-Pantothenate; Propionate; L-proline; Putrescine; Ubiquinone-8; D-ribose; Riboflavin; Salicin; D-glucitol; L-serine; Siroheme; sulfate; Spermidine; Succinate; Sucrose; sulfoacetate; Taurine; Thiamin; L-threonine; Thymidine; Trehalose; L-tryptophan; L-tyrosine; uracil; Urea; Uridine; L-valine; Zinc.
Boundary reactions, cytoplasm, both ways: Produced biomass; Peptidoglycan polymer (n-1 subunits).